One subsystem of AGORA2 Aerococcus viridans LL1, a genome-scale metabolic model of Aerococcus viridans LL1, version 2.01: 24 reactions and 16 genes.

1. 2-carboxybenzaldehyde dehydrogenase
   Water + Nicotinamide adenine dinucleotide + o-Formylbenzoic acid <-> 2 proton + Nicotinamide adenine dinucleotide - reduced + Phthalate  (cytosol)
   Genes: Y15_RS0102130 or WP_016896742.1

2. Dichloromethane chloride-lyase (chloride-hydrolysing)
   Dichloromethane + Water <-> 2 Hydrochloric Acid + formaldehyde  (cytosol)
   Genes: Y15_RS0107310

3. formaldehyde:NAD+ oxidoreductase (mycothiol-formylating)
   formaldehyde + Mycothiol + Nicotinamide adenine dinucleotide <-> proton + Nicotinamide adenine dinucleotide - reduced + S-Formylmycothiol  (cytosol)
   Genes: Y15_RS0102130 or WP_016896742.1

4. 5,6-dihydro-5-fluorouracil amidohydrolase
   5,6-Dihydro-5-fluorouracil + Water <-> alpha-Fluoro-beta-ureidopropionic acid + proton  (cytosol)
   Genes: Y15_RS0104940

5. 5-deoxy-5-fluorocytidine aminohydrolase
   5-Deoxy-5-fluorocytidine + Water + proton <-> 5-Deoxy-5-fluorouridine + Ammonium  (cytosol)
   Genes: Y15_RS0103565

6. N-Formimino-L-aspartate hydroxylase
   N-Formimino-L-aspartate <-> Water + Imidazolone acetate  (cytosol)
   Genes: Y15_RS0108935

7. N-Formimino-L-aspartate iminohydrolase
   Water + N-Formimino-L-aspartate <-> N-Formyl-L-aspartate + Ammonium  (cytosol)
   Genes: Y15_RS0103100

8. 5-fluorouridine monophosphate:diphosphate phospho-alpha-D-ribosyl-transferase
   5-Fluorouracil + proton + 5-Phospho-alpha-D-ribose 1-diphosphate <-> 5-Fluorouridine monophosphate + Diphosphate  (cytosol)
   Genes: Y15_RS0102700

9. ATP:guanidinoethyyl-methyl-phosphate phosphotransferase
   ATP + Guanidinoethyl methyl phosphate <-> ADP + proton + N-Phosphoguanidinoethyl methyl phosphate  (cytosol)
   Genes: Y15_RS0106310

10. 2-Hydroxy-cyclohexan-1-one amidohydrolase
   epsilon-Caprolactam + Water <-> 6-Aminohexanoate  (cytosol)
   Genes: Y15_RS0108935

11. 4-Hydroxymethylsalicylaldehyde: NAD+ Oxidoreductase
   2-Hydroxy-4-hydroxymethyl-benzaldehyde + Water + Nicotinamide adenine dinucleotide <-> 4-Hydroxymethylsalicylate + 2 proton + Nicotinamide adenine dinucleotide - reduced  (cytosol)
   Genes: Y15_RS0102130 or WP_016896742.1

12. 1-Hydroxy-2-naphthaldehyde: NAD+ Oxidoreductase
   1-Hydroxy-2-naphthaldehyde + Water + Nicotinamide adenine dinucleotide <-> 1-Hydroxy-2-naphthoate + 2 proton + Nicotinamide adenine dinucleotide - reduced  (cytosol)
   Genes: Y15_RS0102130 or WP_016896742.1

13. 2-hydroxy-6-oxocyclohexane-1-carbonyl-CoA hydrolase (decyclizing)
   6-Oxo-2-hydroxycyclohexane-1-carboxyl-CoA + Water <-> 3-Hydroxypimelyl-CoA + proton  (cytosol)
   Genes: WP_016897938.1 or Y15_RS0108575

14. 3-Isopropylbut-3-enoyl-CoA thioesterase
   3-Isopropylbut-3-enoyl-CoA + Water <-> 3-Isopropylbut-3-enoic acid + Coenzyme A + 2 proton  (cytosol)
   Genes: Y15_RS0108575 or WP_016897938.1

15. 2-Ketocyclohexane-1-carboxyl-CoA Hydrolase
   2-Oxocyclohexane-1-carbonyl-CoA + Water <-> 2 proton + Pimeloyl-CoA  (cytosol)
   Genes: Y15_RS0108575 or WP_016897938.1

16. ATP:5-methyldeoxycytidine-5-phosphate phosphotransferase
   ATP + Deoxy-5-methylcytidylate <-> 5-Methyldeoxycytidine diphosphate + ADP  (cytosol)
   Genes: WP_016897476.1

17. 3-Methylsalicylaldehyde: NAD+ Oxidoreductase
   Water + 2-Hydroxy-3-methylbenzaldehyde + Nicotinamide adenine dinucleotide <-> 3-Methylsalicylate + 2 proton + Nicotinamide adenine dinucleotide - reduced  (cytosol)
   Genes: WP_016896742.1 or Y15_RS0102130

18. 1-Naphthaldehyde: NAD+ Oxidoreductase
   1-Naphthaldehyde + Water + Nicotinamide adenine dinucleotide <-> alpha-Naphthoic acid + 2 proton + Nicotinamide adenine dinucleotide - reduced  (cytosol)
   Genes: WP_016896742.1 or Y15_RS0102130

19. 2-Naphthaldehyde: NAD+ Oxidoreductase
   2-Naphthaldehyde + Water + Nicotinamide adenine dinucleotide <-> beta-Naphthoic acid + 2 proton + Nicotinamide adenine dinucleotide - reduced  (cytosol)
   Genes: WP_016896742.1 or Y15_RS0102130

20. Penicillin hydrolase
   Water + Penicillin <-> proton + Penicilloic acid  (cytosol)
   Genes: Y15_RS0104940

21. Penicillin G Hydrolase
   Water + Penicillin G -> Benzylpenicilloic acid + proton  (cytosol)
   Genes: Y15_RS0104940

22. ATP:streptomycin 6-phosphotransferase
   ATP + Streptomycin <-> ADP + Streptomycin 6-phosphate  (cytosol)
   Genes: Y15_RS0100880 or Y15_RS0104655

23. 6-thioinosine 5-monophosphate:NAD+ oxidoreductase
   6-Thioinosine 5-monophosphate + Water + Nicotinamide adenine dinucleotide <-> 6-Thioxanthine 5-monophosphate + proton + Nicotinamide adenine dinucleotide - reduced  (cytosol)
   Genes: WP_016897172.1

24. ATP:viomycin O-phosphotransferase
   ATP + Viomycin <-> ADP + proton + O-Phosphoviomycin  (cytosol)
   Genes: Y15_RS0105570

Genes: Y15_RS0102130, WP_016896742.1, Y15_RS0107310, Y15_RS0104940, Y15_RS0103565, Y15_RS0108935, Y15_RS0103100, Y15_RS0102700, Y15_RS0106310, WP_016897938.1, Y15_RS0108575, WP_016897476.1, Y15_RS0100880, Y15_RS0104655, WP_016897172.1, Y15_RS0105570

Subsystem: Xenobiotics metabolism